A KEGG organism pathway
Organism: Brachyspira pilosicoli WesB (Prokaryotes > Bacteria > Spirochaetota > Brachyspira)
Projected from a reference pathway through KEGG orthologs, so not all of it need apply to this organism.

Reaction sequence 1:
(1) L-Glutamate => L-Glutamyl 5-phosphate. ATP + L-Glutamate <=> ADP + L-Glutamyl 5-phosphate (R00239, EC 2.7.2.11). Catalysed by glutamate 5-kinase: proB (WESB_0795).
(2) L-Glutamyl 5-phosphate => L-Glutamate 5-semialdehyde. L-Glutamate 5-semialdehyde + Orthophosphate + NADP+ <=> L-Glutamyl 5-phosphate + NADPH + H+ (R03313, EC 1.2.1.41). Catalysed by glutamate-5-semialdehyde dehydrogenase: proA (WESB_1515).
(3) L-Glutamate 5-semialdehyde <=> (S)-1-Pyrroline-5-carboxylate. L-Glutamate 5-semialdehyde <=> (S)-1-Pyrroline-5-carboxylate + H2O (R03314). Non-enzymatic.
(4) (S)-1-Pyrroline-5-carboxylate <=> L-Proline. L-Proline + NADP+ <=> (S)-1-Pyrroline-5-carboxylate + NADPH + H+ (R01251, EC 1.5.1.2). Catalysed by pyrroline-5-carboxylate reductase: WESB_1527.

Further reactions:
N4-Acetylaminobutanal => 4-Acetamidobutanoate. N4-Acetylaminobutanal + NAD+ + H2O <=> 4-Acetamidobutanoate + NADH + H+ (R05050, EC 1.2.1.3). Catalysed by aldehyde dehydrogenase (NAD+): ywdH (WESB_1248).
L-Arginine <=> Guanidinoacetate. L-Arginine + Glycine <=> L-Ornithine + Guanidinoacetate (R00565, EC 2.1.4.1). Catalysed by glycine amidinotransferase: WESB_1480.
(S)-1-Pyrroline-5-carboxylate <=> L-Proline. L-Proline + NAD+ <=> (S)-1-Pyrroline-5-carboxylate + NADH + H+ (R01248, EC 1.5.1.2). Catalysed by pyrroline-5-carboxylate reductase: WESB_1527.
L-Arginine => L-Ornithine. L-Arginine + H2O <=> L-Ornithine + Urea (R00551, EC 3.5.3.1). Catalysed by arginase: rocF (WESB_2122).
4-Aminobutanoate => 4-Guanidinobutanoate. L-Arginine + 4-Aminobutanoate <=> L-Ornithine + 4-Guanidinobutanoate (R01989, EC 2.1.4.1). Catalysed by glycine amidinotransferase: WESB_1480.
4-Aminobutyraldehyde => 4-Aminobutanoate. 4-Aminobutyraldehyde + NADP+ + H2O <=> 4-Aminobutanoate + NADPH + H+ (R01986, EC 1.2.1.3). Catalysed by aldehyde dehydrogenase (NAD+): ywdH.
4-Aminobutyraldehyde => 4-Aminobutanoate. 4-Aminobutyraldehyde + NAD+ + H2O <=> 4-Aminobutanoate + NADH + H+ (R02549, EC 1.2.1.3). Catalysed by aldehyde dehydrogenase (NAD+): ywdH.
L-1-Pyrroline-3-hydroxy-5-carboxylate => Hydroxyproline. Hydroxyproline + NAD+ <=> L-1-Pyrroline-3-hydroxy-5-carboxylate + NADH + H+ (R03291, EC 1.5.1.2). Catalysed by pyrroline-5-carboxylate reductase: WESB_1527.
L-1-Pyrroline-3-hydroxy-5-carboxylate => Hydroxyproline. Hydroxyproline + NADP+ <=> L-1-Pyrroline-3-hydroxy-5-carboxylate + NADPH + H+ (R03293, EC 1.5.1.2). Catalysed by pyrroline-5-carboxylate reductase: WESB_1527.
L-erythro-4-Hydroxyglutamate => (4R)-4-Hydroxy-2-oxoglutarate. L-erythro-4-Hydroxyglutamate + 2-Oxoglutarate <=> (4R)-4-Hydroxy-2-oxoglutarate + L-Glutamate (R05052, EC 2.6.1.1). Catalysed by aspartate aminotransferase: WESB_1083.

This pathway is Arginine and proline metabolism - Brachyspira pilosicoli WesB.
KEGG pathway bpw00330
Class: Metabolism > Amino acid metabolism

Modules complete in this genome:
Proline biosynthesis, glutamate => proline (M00015)
